# Ubiquinone and other terpenoid-quinone biosynthesis - Plasmodium knowlesi
KEGG pathway pkn00130
Organism: Plasmodium knowlesi (Eukaryotes > Protists > Alveolates > Apicomplexans)
The steps and any description are KEGG's general ones. This genome's genes are matched to them by orthology.
Class: Metabolism > Metabolism of cofactors and vitamins

Ubiquinone (UQ), also called coenzyme Q, and plastoquinone (PQ) are electron carriers in oxidative phosphorylation and photosynthesis, respectively. The quinoid nucleus of ubiquinone is derived from the shikimate pathway; 4-hydroxybenzoate is directly formed from chorismate in bacteria, while it can be formed from either chorismate or tyrosine in yeast. The following biosynthesis of terpenoid moiety involves reactions of prenylation, decarboxylation, and three hydroxylations alternating with three methylations. The order of these reactions are somewhat different between bacteria and yeast. Phylloquinone (vitamin K1), menaquinone (vitamin K2), and tocopherol (vitamin E) are fat-soluble vitamins. Phylloquinone is a compound present in all photosynthetic plants serving as a cofactor for photosystem I-mediated electron transport. Menaquinone is an obligatory component of the electron-transfer pathway in bacteria.

Reactions:
* 3-Methoxy-4-hydroxy-5-polyprenylbenzoate => 2-Polyprenyl-6-methoxyphenol. 3-Methoxy-4-hydroxy-5-polyprenylbenzoate <=> 2-Polyprenyl-6-methoxyphenol + CO2 (R08772, EC 4.1.1.130). Catalysed by 4-hydroxy-3-methoxy-5-polyprenylbenzoate decarboxylase: PKNH_0909900 (7320684).
* 2-Methoxy-6-all-trans-polyprenyl-1,4-benzoquinol => 5-Methoxy-2-methyl-3-(all-trans-polyprenyl)benzene-1,4-diol. S-Adenosyl-L-methionine + 2-Methoxy-6-all-trans-polyprenyl-1,4-benzoquinol <=> S-Adenosyl-L-homocysteine + 5-Methoxy-2-methyl-3-(all-trans-polyprenyl)benzene-1,4-diol (R09737, EC 2.1.1.201). Catalysed by 2-methoxy-6-polyprenyl-1,4-benzoquinol methylase: PKNH_0416000 (7319290).
* 2-Polyprenyl-6-methoxy-1,4-benzoquinone + S-Adenosyl-L-methionine <=> 2-Polyprenyl-3-methyl-6-methoxy-1,4-benzoquinone + S-Adenosyl-L-homocysteine (R08774). Catalysed by 2-methoxy-6-polyprenyl-1,4-benzoquinol methylase: PKNH_0416000.
